Purine nucleoside salvage in Lentibacillus halodurans

Class: Purine metabolism. Proteins placed by automatic annotation (unreviewed entries).

Member: purine-nucleoside phosphorylase (EC 2.4.2.1). Genes: SAMN04488072_101258 (A0A1I0V8Z9)
  a purine 2'-deoxy-D-ribonucleoside + phosphate = a purine nucleobase + 2-deoxy-alpha-D-ribose 1-phosphate [RHEA:36431]
